# Lus10033857.g targets

Organism: Linum usitatissimum
Source: PlantRegMap
Method: promoter scan with the factor's binding motif, no further support

Genes with the motif in their promoter (720):
Lus10000116.g, Lus10000182.g, Lus10000191.g, Lus10000193.g, Lus10000371.g, Lus10000392.g, Lus10000408.g, Lus10000440.g, Lus10000503.g, Lus10000604.g, Lus10000621.g, Lus10000686.g, Lus10000699.g, Lus10000717.g, Lus10000731.g, Lus10000762.g, Lus10000813.g, Lus10000842.g, Lus10001151.g, Lus10001154.g, Lus10001159.g, Lus10001177.g, Lus10001201.g, Lus10001250.g, Lus10001432.g,
Lus10001502.g, Lus10001634.g, Lus10001667.g, Lus10001751.g, Lus10001775.g, Lus10001805.g, Lus10001863.g, Lus10001965.g, Lus10001985.g, Lus10001999.g, Lus10002016.g, Lus10002021.g, Lus10002090.g, Lus10002126.g, Lus10002163.g, Lus10002208.g, Lus10002321.g, Lus10002348.g, Lus10002413.g, Lus10002518.g, Lus10002705.g, Lus10002714.g, Lus10002854.g, Lus10002905.g, Lus10002920.g,
Lus10002935.g, Lus10002986.g, Lus10002994.g, Lus10003100.g, Lus10003127.g, Lus10003419.g, Lus10003420.g, Lus10003489.g, Lus10003528.g, Lus10003915.g, Lus10003927.g, Lus10004000.g, Lus10004043.g, Lus10004096.g, Lus10004154.g, Lus10004180.g, Lus10004223.g, Lus10004254.g, Lus10004271.g, Lus10004273.g, Lus10004326.g, Lus10004341.g, Lus10004355.g, Lus10004579.g, Lus10004641.g,
Lus10004694.g, Lus10004766.g, Lus10004785.g, Lus10004823.g, Lus10004884.g, Lus10004892.g, Lus10004893.g, Lus10004958.g, Lus10005016.g, Lus10005040.g, Lus10005063.g, Lus10005083.g, Lus10005120.g, Lus10005214.g, Lus10005420.g, Lus10005424.g, Lus10005436.g, Lus10005736.g, Lus10005755.g, Lus10005773.g, Lus10005795.g, Lus10005843.g, Lus10005850.g, Lus10005922.g, Lus10005994.g,
Lus10006001.g, Lus10006049.g, Lus10006219.g, Lus10006233.g, Lus10006249.g, Lus10006253.g, Lus10006384.g, Lus10006429.g, Lus10006441.g, Lus10006449.g, Lus10006460.g, Lus10006617.g, Lus10006678.g, Lus10006690.g, Lus10006809.g, Lus10006875.g, Lus10006953.g, Lus10007023.g, Lus10007034.g, Lus10007038.g, Lus10007094.g, Lus10007236.g, Lus10007247.g, Lus10007403.g, Lus10007568.g,
Lus10007613.g, Lus10007638.g, Lus10007672.g, Lus10007749.g, Lus10007828.g, Lus10007910.g, Lus10007913.g, Lus10007966.g, Lus10007990.g, Lus10008085.g, Lus10008235.g, Lus10008272.g, Lus10008308.g, Lus10008508.g, Lus10008509.g, Lus10008557.g, Lus10008598.g, Lus10008616.g, Lus10008783.g, Lus10008795.g, Lus10008837.g, Lus10008838.g, Lus10008851.g, Lus10008918.g, Lus10009025.g,
Lus10009028.g, Lus10009376.g, Lus10009604.g, Lus10009609.g, Lus10009610.g, Lus10009656.g, Lus10009662.g, Lus10009663.g, Lus10009849.g, Lus10009862.g, Lus10009968.g, Lus10009992.g, Lus10010067.g, Lus10010105.g, Lus10010274.g, Lus10010285.g, Lus10010414.g, Lus10010443.g, Lus10010520.g, Lus10010539.g, Lus10010608.g, Lus10010654.g, Lus10010709.g, Lus10010789.g, Lus10010865.g,
Lus10010873.g, Lus10010900.g, Lus10011055.g, Lus10011091.g, Lus10011125.g, Lus10011134.g, Lus10011204.g, Lus10011240.g, Lus10011257.g, Lus10011278.g, Lus10011280.g, Lus10011283.g, Lus10011382.g, Lus10011402.g, Lus10011407.g, Lus10011469.g, Lus10011525.g, Lus10011591.g, Lus10011662.g, Lus10011744.g, Lus10011784.g, Lus10011822.g, Lus10011839.g, Lus10011954.g, Lus10011976.g,
Lus10011982.g, Lus10012003.g, Lus10012035.g, Lus10012064.g, Lus10012078.g, Lus10012240.g, Lus10012347.g, Lus10012593.g, Lus10012625.g, Lus10012689.g, Lus10012704.g, Lus10012817.g, Lus10012873.g, Lus10012880.g, Lus10012975.g, Lus10013040.g, Lus10013043.g, Lus10013218.g, Lus10013261.g, Lus10013286.g, Lus10013309.g, Lus10013352.g, Lus10013404.g, Lus10013431.g, Lus10013496.g,
Lus10013528.g, Lus10013612.g, Lus10013669.g, Lus10013691.g, Lus10013919.g, Lus10014000.g, Lus10014030.g, Lus10014031.g, Lus10014110.g, Lus10014115.g, Lus10014142.g, Lus10014183.g, Lus10014220.g, Lus10014221.g, Lus10014260.g, Lus10014338.g, Lus10014384.g, Lus10014414.g, Lus10014482.g, Lus10014565.g, Lus10014712.g, Lus10014860.g, Lus10014907.g, Lus10014933.g, Lus10014963.g,
Lus10014987.g, Lus10015041.g, Lus10015086.g, Lus10015148.g, Lus10015149.g, Lus10015173.g, Lus10015237.g, Lus10015398.g, Lus10015463.g, Lus10015475.g, Lus10015476.g, Lus10015477.g, Lus10015527.g, Lus10015802.g, Lus10015984.g, Lus10016101.g, Lus10016121.g, Lus10016262.g, Lus10016263.g, Lus10016454.g, Lus10016459.g, Lus10016549.g, Lus10016555.g, Lus10016595.g, Lus10016626.g,
Lus10016805.g, Lus10016833.g, Lus10016885.g, Lus10016887.g, Lus10016915.g, Lus10016957.g, Lus10016999.g, Lus10017064.g, Lus10017123.g, Lus10017126.g, Lus10017233.g, Lus10017268.g, Lus10017333.g, Lus10017418.g, Lus10017442.g, Lus10017467.g, Lus10017518.g, Lus10017567.g, Lus10017577.g, Lus10017660.g, Lus10017673.g, Lus10017692.g, Lus10017702.g, Lus10017734.g, Lus10017798.g,
Lus10017873.g, Lus10017919.g, Lus10018263.g, Lus10018289.g, Lus10018299.g, Lus10018302.g, Lus10018317.g, Lus10018327.g, Lus10018330.g, Lus10018374.g, Lus10018517.g, Lus10018547.g, Lus10018582.g, Lus10018618.g, Lus10018711.g, Lus10018823.g, Lus10018847.g, Lus10018857.g, Lus10018886.g, Lus10018973.g, Lus10019107.g, Lus10019138.g, Lus10019141.g, Lus10019159.g, Lus10019239.g,
Lus10019297.g, Lus10019303.g, Lus10019327.g, Lus10019367.g, Lus10019440.g, Lus10019498.g, Lus10019545.g, Lus10019561.g, Lus10019573.g, Lus10019635.g, Lus10019660.g, Lus10019916.g, Lus10019930.g, Lus10019948.g, Lus10019998.g, Lus10020033.g, Lus10020126.g, Lus10020135.g, Lus10020222.g, Lus10020238.g, Lus10020452.g, Lus10020468.g, Lus10020585.g, Lus10020586.g, Lus10020637.g,
Lus10020641.g, Lus10020725.g, Lus10020821.g, Lus10020824.g, Lus10020834.g, Lus10020860.g, Lus10020866.g, Lus10020894.g, Lus10020956.g, Lus10020998.g, Lus10021017.g, Lus10021045.g, Lus10021047.g, Lus10021053.g, Lus10021102.g, Lus10021188.g, Lus10021216.g, Lus10021218.g, Lus10021219.g, Lus10021407.g, Lus10021513.g, Lus10021580.g, Lus10021588.g, Lus10021872.g, Lus10021921.g,
Lus10021945.g, Lus10022009.g, Lus10022177.g, Lus10022207.g, Lus10022225.g, Lus10022272.g, Lus10022363.g, Lus10022434.g, Lus10022447.g, Lus10022543.g, Lus10022547.g, Lus10022591.g, Lus10022772.g, Lus10022777.g, Lus10022792.g, Lus10022951.g, Lus10023175.g, Lus10023204.g, Lus10023375.g, Lus10023416.g, Lus10023417.g, Lus10023449.g, Lus10023521.g, Lus10023596.g, Lus10023683.g,
Lus10023795.g, Lus10023827.g, Lus10023835.g, Lus10023879.g, Lus10023887.g, Lus10023917.g, Lus10024008.g, Lus10024021.g, Lus10024265.g, Lus10024358.g, Lus10024414.g, Lus10024440.g, Lus10024528.g, Lus10024609.g, Lus10024692.g, Lus10024721.g, Lus10024722.g, Lus10024867.g, Lus10024936.g, Lus10025192.g, Lus10025339.g, Lus10025368.g, Lus10025402.g, Lus10025437.g, Lus10025512.g,
Lus10025519.g, Lus10025553.g, Lus10025617.g, Lus10025719.g, Lus10025730.g, Lus10025749.g, Lus10025817.g, Lus10025841.g, Lus10025842.g, Lus10025867.g, Lus10025960.g, Lus10025994.g, Lus10026010.g, Lus10026017.g, Lus10026097.g, Lus10026131.g, Lus10026205.g, Lus10026231.g, Lus10026376.g, Lus10026377.g, Lus10026547.g, Lus10026675.g, Lus10026681.g, Lus10026775.g, Lus10026785.g,
Lus10026893.g, Lus10026998.g, Lus10026999.g, Lus10027011.g, Lus10027092.g, Lus10027113.g, Lus10027176.g, Lus10027228.g, Lus10027312.g, Lus10027490.g, Lus10027538.g, Lus10027582.g, Lus10027633.g, Lus10027736.g, Lus10027797.g, Lus10027834.g, Lus10027835.g, Lus10027852.g, Lus10027853.g, Lus10027944.g, Lus10027981.g, Lus10028067.g, Lus10028210.g, Lus10028251.g, Lus10028340.g,
Lus10028433.g, Lus10028441.g, Lus10028581.g, Lus10028652.g, Lus10028668.g, Lus10028678.g, Lus10028708.g, Lus10028711.g, Lus10028788.g, Lus10028818.g, Lus10028924.g, Lus10029112.g, Lus10029119.g, Lus10029121.g, Lus10029212.g, Lus10029278.g, Lus10029409.g, Lus10029533.g, Lus10029647.g, Lus10029674.g, Lus10029681.g, Lus10029711.g, Lus10029802.g, Lus10029803.g, Lus10029832.g,
Lus10029910.g, Lus10030221.g, Lus10030295.g, Lus10030321.g, Lus10030355.g, Lus10030388.g, Lus10030422.g, Lus10030458.g, Lus10030460.g, Lus10030470.g, Lus10030471.g, Lus10030522.g, Lus10030572.g, Lus10030578.g, Lus10030594.g, Lus10030700.g, Lus10030743.g, Lus10030784.g, Lus10030809.g, Lus10030811.g, Lus10030895.g, Lus10031043.g, Lus10031094.g, Lus10031152.g, Lus10031223.g,
Lus10031374.g, Lus10031431.g, Lus10031494.g, Lus10031543.g, Lus10031885.g, Lus10031968.g, Lus10032026.g, Lus10032247.g, Lus10032429.g, Lus10032450.g, Lus10032543.g, Lus10032663.g, Lus10032674.g, Lus10032697.g, Lus10032765.g, Lus10032985.g, Lus10033010.g, Lus10033206.g, Lus10033344.g, Lus10033365.g, Lus10033396.g, Lus10033481.g, Lus10033511.g, Lus10033514.g, Lus10033540.g,
Lus10033541.g, Lus10033568.g, Lus10033648.g, Lus10033660.g, Lus10033661.g, Lus10033835.g, Lus10033852.g, Lus10034146.g, Lus10034287.g, Lus10034423.g, Lus10034444.g, Lus10034538.g, Lus10034546.g, Lus10034659.g, Lus10034870.g, Lus10034941.g, Lus10034953.g, Lus10034954.g, Lus10034989.g, Lus10035135.g, Lus10035164.g, Lus10035188.g, Lus10035196.g, Lus10035197.g, Lus10035291.g,
Lus10035429.g, Lus10035490.g, Lus10035495.g, Lus10035561.g, Lus10035644.g, Lus10035782.g, Lus10035921.g, Lus10035932.g, Lus10035942.g, Lus10036024.g, Lus10036077.g, Lus10036078.g, Lus10036126.g, Lus10036178.g, Lus10036193.g, Lus10036220.g, Lus10036333.g, Lus10036337.g, Lus10036393.g, Lus10036458.g, Lus10036462.g, Lus10036571.g, Lus10036605.g, Lus10036662.g, Lus10036730.g,
Lus10036760.g, Lus10036788.g, Lus10036926.g, Lus10036929.g, Lus10037004.g, Lus10037057.g, Lus10037085.g, Lus10037134.g, Lus10037141.g, Lus10037200.g, Lus10037245.g, Lus10037294.g, Lus10037324.g, Lus10037391.g, Lus10037439.g, Lus10037463.g, Lus10037608.g, Lus10037752.g, Lus10037753.g, Lus10037781.g, Lus10037818.g, Lus10037850.g, Lus10037859.g, Lus10037904.g, Lus10038003.g,
Lus10038026.g, Lus10038055.g, Lus10038158.g, Lus10038169.g, Lus10038259.g, Lus10038284.g, Lus10038297.g, Lus10038298.g, Lus10038339.g, Lus10038423.g, Lus10038532.g, Lus10038638.g, Lus10038668.g, Lus10038676.g, Lus10038686.g, Lus10038895.g, Lus10038927.g, Lus10038942.g, Lus10039244.g, Lus10039245.g, Lus10039295.g, Lus10039369.g, Lus10039375.g, Lus10039412.g, Lus10039481.g,
Lus10039512.g, Lus10039616.g, Lus10039666.g, Lus10039687.g, Lus10039699.g, Lus10039732.g, Lus10039772.g, Lus10039776.g, Lus10039780.g, Lus10039781.g, Lus10039813.g, Lus10039853.g, Lus10039866.g, Lus10039879.g, Lus10039885.g, Lus10040046.g, Lus10040058.g, Lus10040170.g, Lus10040183.g, Lus10040231.g, Lus10040239.g, Lus10040261.g, Lus10040299.g, Lus10040368.g, Lus10040475.g,
Lus10040620.g, Lus10040672.g, Lus10040673.g, Lus10040719.g, Lus10040727.g, Lus10040823.g, Lus10040923.g, Lus10040966.g, Lus10040985.g, Lus10041120.g, Lus10041175.g, Lus10041395.g, Lus10041419.g, Lus10041539.g, Lus10041612.g, Lus10041680.g, Lus10041733.g, Lus10041862.g, Lus10041894.g, Lus10042033.g, Lus10042053.g, Lus10042171.g, Lus10042189.g, Lus10042200.g, Lus10042216.g,
Lus10042256.g, Lus10042265.g, Lus10042340.g, Lus10042375.g, Lus10042534.g, Lus10042545.g, Lus10042549.g, Lus10042662.g, Lus10042686.g, Lus10042709.g, Lus10042728.g, Lus10042768.g, Lus10042894.g, Lus10043102.g, Lus10043134.g, Lus10043198.g, Lus10043284.g, Lus10043296.g, Lus10043389.g, Lus10043450.g
